One subsystem of EMBL GEMs Coraliomargarita akajimensis DSM 45221, a genome-scale metabolic model of Coraliomargarita akajimensis DSM 45221: 26 reactions and 24 genes.
The model file names no subsystems; reactions are grouped by the subsystem or pathway that their identifiers have in BiGG, VMH, KEGG or MetaCyc, so a group may be only a fragment of its pathway.

1. Adenylosuccinate synthase, EC 6.3.4.4
   L-Aspartate + GTP + IMP -> N6-(1,2-Dicarboxyethyl)-AMP + GDP + 2 H+ + Phosphate  (cytosol)
   Genes: WP_013043617.1

2. Adenylsuccinate lyase, EC 4.3.2.2
   N6-(1,2-Dicarboxyethyl)-AMP <-> AMP + Fumarate  (cytosol)
   Genes: WP_041745091.1

3. Adenylosuccinate lyase, EC 4.3.2.2
   (S)-2-[5-Amino-1-(5-phospho-D-ribosyl)imidazole-4-carboxamido]succinate <-> 5-Amino-1-(5-Phospho-D-ribosyl)imidazole-4-carboxamide + Fumarate  (cytosol)
   Genes: WP_041745091.1

4. Phosphoribosylaminoimidazolecarboxamide formyltransferase, EC 2.1.2.3
   10-Formyltetrahydrofolate + 5-Amino-1-(5-Phospho-D-ribosyl)imidazole-4-carboxamide <-> 5-Formamido-1-(5-phospho-D-ribosyl)imidazole-4-carboxamide + 5,6,7,8-Tetrahydrofolate  (cytosol)
   Genes: WP_013043031.1

5. IMP cyclohydrolase, EC 3.5.4.10
   H2O + IMP <-> 5-Formamido-1-(5-phospho-D-ribosyl)imidazole-4-carboxamide  (cytosol)
   Genes: WP_013043031.1

6. Phosphoribosylglycinamide formyltransferase, EC 2.1.2.2
   10-Formyltetrahydrofolate + N1-(5-Phospho-D-ribosyl)glycinamide <-> N2-Formyl-N1-(5-phospho-D-ribosyl)glycinamide + H+ + 5,6,7,8-Tetrahydrofolate  (cytosol)
   Genes: WP_013043797.1

7. Phosphoribosylformylglycinamidine synthase, EC 6.3.5.3
   ATP + N2-Formyl-N1-(5-phospho-D-ribosyl)glycinamide + L-Glutamine + H2O -> ADP + 2-(Formamido)-N1-(5-phospho-D-ribosyl)acetamidine + L-Glutamate + H+ + Phosphate  (cytosol)
   Genes: WP_013041902.1

8. Phosphoribosylaminoimidazole synthase, EC 6.3.3.1
   ATP + 2-(Formamido)-N1-(5-phospho-D-ribosyl)acetamidine -> ADP + 5-amino-1-(5-phospho-D-ribosyl)imidazole + 2 H+ + Phosphate  (cytosol)
   Genes: WP_013044022.1

9. Phosphoribosylaminoimidazole carboxylase, EC 6.3.4.18
   5-amino-1-(5-phospho-D-ribosyl)imidazole + ATP + Bicarbonate -> 5-phosphoribosyl-5-carboxyaminoimidazole + ADP + H+ + Phosphate  (cytosol)
   Genes: WP_013043626.1

10. Phosphoribosylaminoimidazole carboxylase (mutase rxn), EC 5.4.99.18
   5-amino-1-(5-phospho-D-ribosyl)imidazole-4-carboxylate <-> 5-phosphoribosyl-5-carboxyaminoimidazole  (cytosol)
   Genes: WP_013043626.1 or WP_013043755.1

11. Aspartate carbamoyltransferase, EC 2.1.3.2
   L-Aspartate + Carbamoyl phosphate -> N-Carbamoyl-L-aspartate + H+ + Phosphate  (cytosol)
   Genes: WP_013042496.1

12. Dihydroorotase, EC 3.5.2.3
   (S)-Dihydroorotate + H2O <-> N-Carbamoyl-L-aspartate + H+  (cytosol)
   Genes: WP_013042497.1 or WP_013044361.1

13. CTP synthase (glutamine), EC 6.3.4.2
   ATP + L-Glutamine + H2O + UTP -> ADP + CTP + L-Glutamate + 2 H+ + Phosphate  (cytosol)
   Genes: WP_013043482.1

14. Dihydoorotic acid dehydrogenase (quinone8)
   (S)-Dihydroorotate + Ubiquinone-8 -> Orotate + Ubiquinol-8  (cytosol)
   Genes: WP_013043213.1

15. Orotate phosphoribosyltransferase, EC 2.4.2.10
   Orotidine 5'-phosphate + Diphosphate <-> Orotate + 5-Phospho-alpha-D-ribose 1-diphosphate  (cytosol)
   Genes: WP_013044128.1

16. Glutamine phosphoribosyldiphosphate amidotransferase, EC 2.4.2.14
   L-Glutamine + H2O + 5-Phospho-alpha-D-ribose 1-diphosphate -> L-Glutamate + Diphosphate + 5-Phospho-beta-D-ribosylamine  (cytosol)
   Genes: WP_013043038.1

17. Phosphoribosylglycinamide synthase, EC 6.3.4.13
   ATP + Glycine + 5-Phospho-beta-D-ribosylamine <-> ADP + N1-(5-Phospho-D-ribosyl)glycinamide + H+ + Phosphate  (cytosol)
   Genes: WP_041745376.1

18. GAR transformylase-T, EC 2.1.2.-
   ATP + Formate + N1-(5-Phospho-D-ribosyl)glycinamide -> ADP + N2-Formyl-N1-(5-phospho-D-ribosyl)glycinamide + H+ + Phosphate  (cytosol)
   Genes: WP_013044771.1

19. Dihydroorotic acid (menaquinone-8)
   (S)-Dihydroorotate + Menaquinone 8 -> Menaquinol 8 + Orotate  (cytosol)
   Genes: WP_013043213.1

20. Dihydoorotic acid dehydrogenase  irreversible, EC 1.3.99.11
   (S)-Dihydroorotate + O2 -> Hydrogen peroxide + Orotate  (cytosol)
   Genes: WP_013043213.1

21. IMP dehydrogenase, EC 1.1.1.205
   H2O + IMP + NAD+ -> H+ + NADH + Xanthosine 5'-phosphate  (cytosol)
   Genes: WP_013042016.1 or WP_013043616.1

22. GMP synthase, EC 6.3.5.2
   ATP + Ammonium + Xanthosine 5'-phosphate -> AMP + GMP + 2 H+ + Diphosphate  (cytosol)
   Genes: WP_013043460.1 or WP_013044094.1

23. Guanylate kinase  GMPdATP, EC 2.7.4.8
   DATP + GMP <-> DADP + GDP  (cytosol)
   Genes: WP_013043872.1

24. GMP synthase, EC 6.3.5.2
   ATP + L-Glutamine + H2O + Xanthosine 5'-phosphate -> AMP + L-Glutamate + GMP + 2 H+ + Diphosphate  (cytosol)
   Genes: WP_013043460.1 or WP_013044094.1

25. Orotidine-5'-phosphate decarboxylase, EC 4.1.1.23
   H+ + Orotidine 5'-phosphate -> CO2 + UMP  (cytosol)
   Genes: WP_013042186.1

26. Phosphoribosylaminoimidazolesuccinocarboxamide synthase, EC 6.3.2.6
   5-amino-1-(5-phospho-D-ribosyl)imidazole-4-carboxylate + L-Aspartate + ATP -> (S)-2-[5-Amino-1-(5-phospho-D-ribosyl)imidazole-4-carboxamido]succinate + ADP + H+ + Phosphate  (cytosol)
   Genes: WP_013042890.1

Genes: WP_041745091.1, WP_013043617.1, WP_013043031.1, WP_013043626.1, WP_013043755.1, WP_013042496.1, WP_013043482.1, WP_013043213.1, WP_013042497.1, WP_013044361.1, WP_013043797.1, WP_013044771.1, WP_013043872.1, WP_013043038.1, WP_013043460.1, WP_013044094.1, WP_013042016.1, WP_013043616.1, WP_013042186.1, WP_013044128.1, WP_041745376.1, WP_013044022.1, WP_013042890.1, WP_013041902.1

Subsystem: Purine and Pyrimidine Biosynthesis